One subsystem of EMBL GEMs Erwinia oleae DAPP PG531, a genome-scale metabolic model of Erwinia oleae DAPP PG531: 53 reactions and 40 genes.
The model file names no subsystems; reactions are grouped by the subsystem or pathway that their identifiers have in BiGG, VMH, KEGG or MetaCyc, so a group may be only a fragment of its pathway.

- Undecaprenyl-diphospho N-acetylglucosamine-N-acetylmannosaminuronate-N-acetamido-4,6-dideoxy-D-galactose [cytosol] -> Undecaprenyl-diphospho N-acetylglucosamine-N-acetylmannosaminuronate-N-acetamido-4,6-dideoxy-D-galactose [periplasm]. Enterobacterial common antigen transferase (flippase, cytoplasm to periplasm), encoded by WP_034948590.1.
- 2 Undecaprenyl-diphospho N-acetylglucosamine-N-acetylmannosaminuronate-N-acetamido-4,6-dideoxy-D-galactose -> (enterobacterial common antigen)x2 undecaprenyl-diphosphate + H+ + Undecaprenyl diphosphate in the periplasm. Enterobacterial common antigen polymerase (periplasm), encoded by WP_034948584.1 and WP_034948603.1.
- (enterobacterial common antigen)x2 undecaprenyl-diphosphate + Undecaprenyl-diphospho N-acetylglucosamine-N-acetylmannosaminuronate-N-acetamido-4,6-dideoxy-D-galactose -> (enterobacterial common antigen)x3 undecaprenyl-diphosphate + H+ + Undecaprenyl diphosphate in the periplasm. Enterobacterial common antigen polymerase (periplasm), encoded by WP_034948584.1 and WP_034948603.1.
- (enterobacterial common antigen)x3 undecaprenyl-diphosphate + Undecaprenyl-diphospho N-acetylglucosamine-N-acetylmannosaminuronate-N-acetamido-4,6-dideoxy-D-galactose -> (enterobacterial common antigen)x4 undecaprenyl-diphosphate + H+ + Undecaprenyl diphosphate in the periplasm. Enterobacterial common antigen polymerase (periplasm), encoded by WP_034948584.1 and WP_034948603.1.
- Core oligosaccharide lipid A + (enterobacterial common antigen)x4 undecaprenyl-diphosphate -> (enterobacterial common antigen)x4 core oligosaccharide lipid A + H+ + Undecaprenyl diphosphate in the periplasm. Enterobacterial common antigen (x4) O-antigen ligase (periplasm), encoded by WP_034943176.1.
- ATP [cytosol] + H2O [cytosol] + (enterobacterial common antigen)x4 core oligosaccharide lipid A [periplasm] -> ADP [cytosol] + H+ [cytosol] + Phosphate [cytosol] + (enterobacterial common antigen)x4 core oligosaccharide lipid A [extracellular space]. Enterobacterial common antigen (x4) core oligosaccharide lipid A transport via ABC system (periplasm to extracellular), encoded by WP_034917160.1 and WP_034917296.1 and WP_034917298.1 and WP_034917300.1 and WP_034919440.1.
- Core oligosaccharide lipid A + Undecaprenyl diphosphate -> Core oligosaccharide lipid A diphosphate + Undecaprenyl phosphate in the periplasm. Lipid A core kinase (periplasm), encoded by WP_034943089.1.
- ATP [cytosol] + H2O [cytosol] + Core oligosaccharide lipid A diphosphate [periplasm] -> ADP [cytosol] + H+ [cytosol] + Phosphate [cytosol] + Core oligosaccharide lipid A diphosphate [extracellular space]. Core oligosaccharide lipid A diphosphate transport via ABC system (periplasm to extracellular), encoded by WP_034917160.1 and WP_034917296.1 and WP_034917298.1 and WP_034917300.1 and WP_034919440.1.
- Undecaprenyl phosphate [periplasm] -> Undecaprenyl phosphate [cytosol]. Undecaprenyl phosphate transport (cytoplasm to periplasm), no gene assigned.
- ATP [cytosol] + H2O [cytosol] + KDO(2)-lipid IV(A) [periplasm] -> ADP [cytosol] + H+ [cytosol] + Phosphate [cytosol] + KDO(2)-lipid IV(A) [extracellular space]. KDO(2)-lipid IV A transport via ABC system (periplasm to extracellular), encoded by WP_034917160.1 and WP_034917296.1 and WP_034917298.1 and WP_034917300.1 and WP_034919440.1.
- D-Arabinose 5-phosphate + H2O + Phosphoenolpyruvate -> 3-Deoxy-D-manno-octulosonate 8-phosphate + Phosphate in the cytosol. 3-deoxy -D-manno-octulosonic -acid 8-phosphate synthase (EC 2.5.1.55), encoded by WP_034949170.1.
- H2O + 3-Deoxy-D-manno-octulosonate 8-phosphate -> 3-Deoxy-D-manno-2-octulosonate + Phosphate in the cytosol. 3-deoxy-manno-octulosonate-8-phosphatase (EC 3.1.3.45), encoded by WP_034917294.1.
- CTP + 3-Deoxy-D-manno-2-octulosonate -> CMP-3-deoxy-D-manno-octulosonate + Diphosphate in the cytosol. 3-deoxy-manno-octulosonate cytidylyltransferase (EC 2.7.7.38), encoded by WP_034913819.1.
- CMP-3-deoxy-D-manno-octulosonate + 2,3,2'3'-Tetrakis(beta-hydroxymyristoyl)-D-glucosaminyl-1,6-beta-D-glucosamine 1,4'-bisphosphate -> CMP + H+ + KDO-lipid IV(A) in the cytosol. 3-deoxy-D-manno-octulosonic acid transferase (EC 2.4.99.12), encoded by WP_034943168.1.
- CMP-3-deoxy-D-manno-octulosonate + KDO-lipid IV(A) -> CMP + H+ + KDO(2)-lipid IV(A) in the cytosol. 3-deoxy-D-manno-octulosonic acid transferase (EC 2.4.99.13), encoded by WP_034943168.1.
- Dodecanoyl-ACP (n-C12:0ACP) + KDO(2)-lipid IV(A) -> Acyl carrier protein + KDO(2)-lipid IV(A) with laurate in the cytosol. Endotoxin Synthesis (lauroyl transferase) (EC 2.3.1.241), encoded by WP_034946360.1.
- (R)-3-Hydroxytetradecanoyl-[acyl-carrier protein] + UDP-N-acetyl-D-glucosamine <-> Acyl carrier protein + UDP-3-O-(3-hydroxytetradecanoyl)-N-acetylglucosamine in the cytosol. UDP-N-acetylglucosamine acyltransferase (EC 2.3.1.129), encoded by WP_034949601.1 or (WP_004157115.1 and WP_034949601.1).
- H2O + UDP-3-O-(3-hydroxytetradecanoyl)-N-acetylglucosamine -> Acetate + UDP-3-O-(3-hydroxytetradecanoyl)-D-glucosamine in the cytosol. UDP-3-O-acetylglucosamine deacetylase (EC 3.5.1.108), encoded by WP_034912265.1.
- (R)-3-Hydroxytetradecanoyl-[acyl-carrier protein] + UDP-3-O-(3-hydroxytetradecanoyl)-D-glucosamine -> Acyl carrier protein + H+ + UDP-2,3-bis(3-hydroxytetradecanoyl)glucosamine in the cytosol. UDP-3-O-(3-hydroxymyristoyl)glucosamine acyltransferase (EC 2.3.1.191), encoded by WP_034949446.1.
- 2,3-Bis(3-hydroxytetradecanoyl)-beta-D-glucosaminyl 1-phosphate + UDP-2,3-bis(3-hydroxytetradecanoyl)glucosamine -> H+ + Lipid A Disaccharide + UDP in the cytosol. Lipid A disaccaride synthase (EC 2.4.1.182), encoded by WP_052118526.1.
- ATP + Lipid A Disaccharide -> ADP + H+ + 2,3,2'3'-Tetrakis(beta-hydroxymyristoyl)-D-glucosaminyl-1,6-beta-D-glucosamine 1,4'-bisphosphate in the cytosol. Tetraacyldisaccharide 4'kinase (EC 2.7.1.130), encoded by WP_034948543.1.
- H2O + UDP-2,3-bis(3-hydroxytetradecanoyl)glucosamine -> 2 H+ + 2,3-Bis(3-hydroxytetradecanoyl)-beta-D-glucosaminyl 1-phosphate + UMP in the cytosol. UDP-sugar hydrolase (EC 3.6.1.54), encoded by WP_034946248.1 or WP_034946318.1.
- KDO(2)-lipid IV(A) with laurate + Myristoyl-ACP (n-C14:0ACP) -> Acyl carrier protein + KDO(2)-lipid (A) in the cytosol. Endotoxin Synthesis (myristoyl transferase) (EC 2.3.1.243), encoded by WP_034915396.1.
- ADP-L-glycero-D-manno-heptose + KDO(2)-lipid (A) -> ADP + H+ + Heptosyl-kdo2-lipidA in the cytosol. Heptosyltransferase I (LPS core synthesis) (EC 2.4), encoded by WP_034943179.1.
- ADP-L-glycero-D-manno-heptose + Heptosyl-kdo2-lipidA -> ADP + H+ + Heptosyl-heptosyl-kdo2-lipidA in the cytosol. Heptosyltransferase II (LPS core synthesis) (EC 2), encoded by WP_034943181.1.
- ATP + Heptosyl-heptosyl-kdo2-lipidA -> ADP + H+ + Phospho-heptosyl-heptosyl-kdo2-lipidA in the cytosol. LPS heptose kinase I (LPS core synthesis), no gene assigned.
- ADP-L-glycero-D-manno-heptose + Phospho-heptosyl-heptosyl-kdo2-lipidA -> ADP + H+ + Heptosyl-phospho-heptosyl-heptosyl-kdo2-lipidA in the cytosol. Heptosyltransferase III (LPS core synthesis), encoded by WP_034943171.1.
- ATP + Heptosyl-phospho-heptosyl-heptosyl-kdo2-lipidA -> ADP + H+ + Phospho-heptosyl-phospho-heptosyl-heptosyl-kdo2-lipidA in the cytosol. LPS heptose kinase II (LPS core synthesis), no gene assigned.
- CMP-3-deoxy-D-manno-octulosonate + Phospho-heptosyl-phospho-heptosyl-heptosyl-kdo2-lipidA -> CMP + H+ + Kdo-phospho-heptosyl-phospho-heptosyl-heptosyl-kdo2-lipidA in the cytosol. 3-deoxy-D-manno-octulosonic acid transferase III (LPS core biosynthesis), no gene assigned.
- DTDP-L-rhamnose + Kdo-phospho-heptosyl-phospho-heptosyl-heptosyl-kdo2-lipidA -> DTDP + H+ + Inner core oligosaccharide lipid A (E coli) in the cytosol. Rhamnosyltransferase I (LPS core biosynthesis), no gene assigned.
- Inner core oligosaccharide lipid A (E coli) + UDPglucose -> Glucosyl-inner core oligosaccharide lipid A + H+ + UDP in the cytosol. Glucosyltransferase I (LPS core synthesis), encoded by WP_034943169.1.
- Glucosyl-inner core oligosaccharide lipid A + UDPglucose -> Galactosyl-glucosyl-inner core oligosaccharide lipid A + H+ + UDP in the cytosol. Galactosyltransferase I (LPS core synthesis), encoded by WP_034943047.1.
- Galactosyl-glucosyl-inner core oligosaccharide lipid A + UDPglucose -> Glucosyl-galactosyl-glucosyl-inner core oligosaccharide lipid A + H+ + UDP in the cytosol. Glucosyltransferase II (LPS core synthesis), no gene assigned.
- Glucosyl-galactosyl-glucosyl-inner core oligosaccharide lipid A + UDPglucose -> Glucosyl-glucosyl-galactosyl-glucosyl-inner core oligosaccharide lipid A + H+ + UDP in the cytosol. Glucosyltransferase III (LPS core synthesis), no gene assigned.
- ADP-L-glycero-D-manno-heptose + Glucosyl-glucosyl-galactosyl-glucosyl-inner core oligosaccharide lipid A -> ADP + Core oligosaccharide lipid A + H+ in the cytosol. Heptosyltransferase IV (LPS core synthesis) (EC 2.4.1.56), no gene assigned.
- ATP [cytosol] + Core oligosaccharide lipid A [cytosol] + H2O [cytosol] -> ADP [cytosol] + H+ [cytosol] + Phosphate [cytosol] + Core oligosaccharide lipid A [periplasm]. Core oligosaccharide lipid A transport via ABC system (periplasm), encoded by WP_034913809.1.
- ATP [cytosol] + H2O [cytosol] + Core oligosaccharide lipid A [periplasm] -> ADP [cytosol] + H+ [cytosol] + Phosphate [cytosol] + Core oligosaccharide lipid A [extracellular space]. Core oligosaccharide lipid A transport via ABC system (periplasm to extracellular), encoded by WP_034917160.1 and WP_034917296.1 and WP_034917298.1 and WP_034917300.1 and WP_034919440.1.
- Core oligosaccharide lipid A + H+ + Hexadecanoate (n-C16:0) -> H2O + Hepta-acylated core oligosaccharide lipid A (E. coli) in the extracellular space. Core oligosaccharide lipid A:hexadecanoate transferase (n-C16:0) (extracellular membrane), encoded by WP_084089516.1.
- ATP [cytosol] + H2O [cytosol] + KDO(2)-lipid (A) [cytosol] -> ADP [cytosol] + H+ [cytosol] + Phosphate [cytosol] + KDO(2)-lipid (A) [periplasm]. Lipid A transport via ABC system (periplasm), encoded by WP_034913809.1 or WP_034949134.1.
- ATP [cytosol] + H2O [cytosol] + KDO(2)-lipid (A) [periplasm] -> ADP [cytosol] + H+ [cytosol] + Phosphate [cytosol] + KDO(2)-lipid (A) [extracellular space]. Lipid A transport via ABC system (periplasm to extracellular), encoded by WP_034917160.1 and WP_034917296.1 and WP_034917298.1 and WP_034917300.1 and WP_034919440.1.
- H+ + Hexadecanoate (n-C16:0) + KDO(2)-lipid (A) -> H2O + Hepta-acylated KDO(2)-lipid (A) in the extracellular space. Lipid A:hexadecanoate transferase (n-C16:0) (extracellular membrane), encoded by WP_084089516.1.
- KDO(2)-lipid (A) + Phosphatidylethanolamine (dihexadec-9enoyl, n-C16:1) -> 1,2-Diacyl-sn-glycerol (dihexadec-9-enoyl, n-C16:1) + Phosphoethanolamine KDO(2)-lipid (A) in the periplasm. Phosphoethanolamine transferase (c-C16:1), encoded by WP_034917937.1.
- ATP [cytosol] + H2O [cytosol] + Phosphoethanolamine KDO(2)-lipid (A) [periplasm] -> ADP [cytosol] + H+ [cytosol] + Phosphate [cytosol] + Phosphoethanolamine KDO(2)-lipid (A) [extracellular space]. Phosphoethanolamine lipid A transport via ABC system (periplasm to extracellular), encoded by WP_034917160.1 and WP_034917296.1 and WP_034917298.1 and WP_034917300.1 and WP_034919440.1.
- KDO(2)-lipid (A) + Phosphatidylethanolamine (dioctadec-11-enoyl, n-C18:1) -> 1,2-Diacyl-sn-glycerol (dioctadec-11-enoyl, n-C18:1) + Phosphoethanolamine KDO(2)-lipid (A) in the periplasm. Phosphoethanolamine transferase (c-C16:1), encoded by WP_034917937.1.
- Cis-hexadec-9-enoyl-[acyl-carrier protein] (n-C16:1) + KDO(2)-lipid IV(A) -> Acyl carrier protein + KDO(2)-lipid IV(A) with palmitoleoyl in the cytosol. Endotoxin Synthesis (palmitoleoyl ACP), no gene assigned.
- KDO(2)-lipid IV(A) with palmitoleoyl + Myristoyl-ACP (n-C14:0ACP) -> Acyl carrier protein + Cold adapted KDO(2)-lipid (A) in the cytosol. Endotoxin Synthesis (myristoyl transferase), encoded by WP_034915396.1.
- ATP [cytosol] + H2O [cytosol] + Cold adapted KDO(2)-lipid (A) [cytosol] -> ADP [cytosol] + H+ [cytosol] + Phosphate [cytosol] + Cold adapted KDO(2)-lipid (A) [periplasm]. Lipid (cold) A transport via ABC system (periplasm), encoded by WP_034913809.1.
- ATP [cytosol] + H2O [cytosol] + Cold adapted KDO(2)-lipid (A) [periplasm] -> ADP [cytosol] + H+ [cytosol] + Phosphate [cytosol] + Cold adapted KDO(2)-lipid (A) [extracellular space]. Cold lipid A transport via ABC system (periplasm to extracellular), encoded by WP_034917160.1 and WP_034917296.1 and WP_034917298.1 and WP_034917300.1 and WP_034919440.1.
- Sedoheptulose 7-phosphate -> D-Glycero-D-manno-heptose 7-phosphate in the cytosol. Sedoheptulose 7-phosphate isomerase (EC 5.3.1.28), encoded by WP_034911831.1 or WP_034912567.1 or WP_034916408.1.
- ATP + D-Glycero-D-manno-heptose 7-phosphate -> ADP + D-Glycero-D-manno-heptose 1,7-bisphosphate + H+ in the cytosol. D-glycero-D-manno-heptose 7-phosphate kinase, encoded by WP_034943321.1 or WP_034943323.1.
- D-Glycero-D-manno-heptose 1,7-bisphosphate + H2O -> D-Glycero-D-manno-heptose 1-phosphate + Phosphate in the cytosol. D-glycero-D-manno-heptose 1,7-bisphosphate phosphatase, encoded by WP_034949568.1.
- ATP + D-Glycero-D-manno-heptose 1-phosphate + H+ -> ADP-D-glycero-D-manno-heptose + Diphosphate in the cytosol. D-glycero-D-manno-hepose 1-phosphate adenyltransferase (EC 2.7.7.70), encoded by WP_034943321.1 or WP_034943323.1.
- ADP-D-glycero-D-manno-heptose -> ADP-L-glycero-D-manno-heptose in the cytosol. ADP-D-glycero-D-manno-heptose epimerase (EC 5.1.3.20), encoded by WP_034943183.1.

Genes: WP_034943183.1, WP_034917160.1, WP_034917296.1, WP_034917298.1, WP_034917300.1, WP_034919440.1, WP_034913809.1, WP_034943089.1, WP_034943176.1, WP_034948584.1, WP_034948603.1, WP_034948590.1, WP_034946360.1, WP_034915396.1, WP_034943047.1, WP_034943169.1, WP_034943321.1, WP_034943323.1, WP_034949568.1, WP_034943179.1, WP_034943181.1, WP_034943171.1, WP_034913819.1, WP_034917294.1, WP_034949170.1, WP_034949134.1, WP_084089516.1, WP_052118526.1, WP_034943168.1, WP_034917937.1, WP_034911831.1, WP_034912567.1, WP_034916408.1, WP_034948543.1, WP_034949446.1, WP_034949601.1, WP_004157115.1, WP_034912265.1, WP_034946248.1, WP_034946318.1

Subsystem: Lipopolysaccharide Biosynthesis / Recycling